Organism: Bradyrhizobium macuxiense. Proteins placed by automatic annotation (unreviewed entries).

Sub-pathway: 7,8-diaminononanoate from 8-amino-7-oxononanoate (SAM route)
Step 1 of 1: adenosylmethionine--8-amino-7-oxononanoate transaminase (EC 2.6.1.62). Genes: bioA (AS156_35355, A0A109JZP3), bioA (FBZ93_11643, A0A560L1B1), bioA (FBZ93_104401, A0A560M2U5)
  (8S)-8-amino-7-oxononanoate + S-adenosyl-L-methionine = S-adenosyl-4-methylsulfanyl-2-oxobutanoate + (7R,8S)-7,8-diammoniononanoate [RHEA:16861]

Sub-pathway: biotin from 7,8-diaminononanoate
Step 1 of 2: dethiobiotin synthase (EC 6.3.3.3). Genes: bioD (AS156_35350, A0A125Q9Q2), bioD (FBZ93_11642, A0A560L1U1), bioD (FBZ93_104400, A0A560M0C9)
  (7R,8S)-7,8-diammoniononanoate + CO2 + ATP = (4R,5S)-dethiobiotin + ADP + phosphate + 3 H(+) [RHEA:15805]
  (7R,8S)-8-amino-7-(carboxyamino)nonanoate + ATP = (4R,5S)-dethiobiotin + ADP + phosphate + H(+) [RHEA:63684]
Step 2 of 2: biotin synthase (EC 2.8.1.6). Genes: bioB (AS156_15680, A0A120FK20), bioB (FBZ93_104398, A0A560M0B1)
  (4R,5S)-dethiobiotin + (sulfur carrier)-SH + 2 reduced [2Fe-2S]-[ferredoxin] + 2 S-adenosyl-L-methionine = (sulfur carrier)-H + biotin + 2 5'-deoxyadenosine + 2 L-methionine + 2 oxidized [2Fe-2S]-[ferredoxin] [RHEA:22060]

Pathway: biotin biosynthesis (cofactor biosynthesis) in Bradyrhizobium macuxiense.
